Lipoprotein biosynthesis (signal peptide cleavage) in Pedobacter polaris

Class: Protein modification. Proteins placed by automatic annotation (unreviewed entries).

Other members. Genes: lspA (FA048_00690, A0A4U1CY51), lspA (FA048_00740, A0A4U1CY61)
